Organism: Rattus norvegicus (translated from human by orthology)

Regulation collected from pathway and interaction resources:
- Tnks inhibits [this gene product] [SIGNOR; PMID 23622245]
- Tnks2 inhibits [this gene product] [SIGNOR; PMID 23622245]
- Signalling regulators without a cited paper, each inhibits [this gene product]: Snca [Wang]
- Binding partners, no direction known: A0A8I5ZL88 [Lit-BM-17, SPIKE; PMID 16713569]; A6HRU0 [HPRD, SPIKE; PMID 16189514, 16713569]; Bend7 [HPRD, SPIKE; PMID 16189514, 16713569]; Cd2bp2 [DOMINO, HPRD, LMPID, Lit-BM-17, SPIKE; PMID 16000308]; Fbxo7 [HINT, IntAct, Lit-BM-17; PMID 18495667, 25910212, 26496610, 27497298, 33961781, 25416956, 31515488]; Hook2 [HPRD, SPIKE; PMID 16189514, 16713569]; Mief2 [HPRD, SPIKE; PMID 16189514, 16713569]; Nudt21 [HPRD, SPIKE; PMID 16189514, 16713569]; Pdlim7 [HPRD, SPIKE; PMID 16189514, 16713569]; Psma2 [HINT, Wang; PMID 33961781, 35271311]; Psma4 [HINT, Wang; PMID 33961781, 35271311]; Psma5 [HINT, Wang; PMID 33961781, 35271311]; Psma7 [HINT, IntAct, Wang; PMID 33961781, 35271311, 21988832]; Psmb1 [HINT, Wang; PMID 33961781, 35271311]; Qki [HPRD, SPIKE; PMID 16713569]; Rbmx [HPRD, SPIKE; PMID 16189514, 16713569]; Rhoxf9 [HPRD, SPIKE; PMID 16189514]; Rhoxf9l1 [HPRD, SPIKE; PMID 16189514]; Rnf126 [HPRD, SPIKE; PMID 16189514, 16713569]; Traf2 [HPRD, SPIKE; PMID 16189514, 16713569]

Target: Psmf1
Identifier: Q5XIU5
Protein name: Proteasome inhibitor PI31 subunit